MapMan bin: Solute transport > channels > ligand-gated cation channel (GLR)
Species: Vanilla planifolia
Database: MapMan bin assignment (PLAZA 5.0)
Identifier: 24.3.9
Parent bin: Solute transport > channels

Genes assigned to this bin (13):
HPP92_017155 HPP92_017156 HPP92_004134 HPP92_003715 HPP92_012402 HPP92_017148 HPP92_022538 HPP92_010477 HPP92_024036 HPP92_017149 HPP92_010758 HPP92_005107 HPP92_022542
